Organism: Streptomyces hoynatensis. Proteins placed by automatic annotation (unreviewed entries).

Sub-pathway: 4-amino-2-methyl-5-diphosphomethylpyrimidine from 5-amino-1-(5-phospho-D-ribosyl)imidazole
Step 2 of 3: hydroxymethylpyrimidine kinase (EC 2.7.1.49); phosphooxymethylpyrimidine kinase (EC 2.7.4.7). Genes: thiD (D7294_23590, A0A3A9YRY4)
  4-amino-5-hydroxymethyl-2-methylpyrimidine + ATP = 4-amino-2-methyl-5-(phosphooxymethyl)pyrimidine + ADP + H(+) [RHEA:23096]
  4-amino-2-methyl-5-(phosphooxymethyl)pyrimidine + ATP = 4-amino-2-methyl-5-(diphosphooxymethyl)pyrimidine + ADP [RHEA:19893]

Sub-pathway: thiamine phosphate from 4-amino-2-methyl-5-diphosphomethylpyrimidine and 4-methyl-5-(2-phosphoethyl)-thiazole
Step 1 of 1: thiamine phosphate synthase (EC 2.5.1.3). Genes: thiE (D7294_12625, A0A3A9Z2M0)
  2-(2-carboxy-4-methylthiazol-5-yl)ethyl phosphate + 4-amino-2-methyl-5-(diphosphooxymethyl)pyrimidine + 2 H(+) = thiamine phosphate + CO2 + diphosphate [RHEA:47848]
  2-[(2R,5Z)-2-carboxy-4-methylthiazol-5(2H)-ylidene]ethyl phosphate + 4-amino-2-methyl-5-(diphosphooxymethyl)pyrimidine + 2 H(+) = thiamine phosphate + CO2 + diphosphate [RHEA:47844]
  4-methyl-5-(2-phosphooxyethyl)-thiazole + 4-amino-2-methyl-5-(diphosphooxymethyl)pyrimidine + H(+) = thiamine phosphate + diphosphate [RHEA:22328]

Sub-pathway: thiamine diphosphate from thiamine phosphate
Step 1 of 1: thiamine-phosphate kinase (EC 2.7.4.16). Genes: thiL (D7294_23595, A0A3A9YS45)
  thiamine phosphate + ATP = thiamine diphosphate + ADP [RHEA:15913]

Not placed at a step:
Member: glycine oxidase (EC 1.4.3.19). Genes: thiO (D7294_12610, A0A3A9Z4H0)
  glycine + O2 + H2O = glyoxylate + H2O2 + NH4(+) [RHEA:11532]
Member: phosphomethylpyrimidine synthase (EC 4.1.99.17). Genes: thiC (D7294_11950, A0A3A9Z438)
  5-amino-1-(5-phospho-beta-D-ribosyl)imidazole + S-adenosyl-L-methionine = 4-amino-2-methyl-5-(phosphooxymethyl)pyrimidine + CO + 5'-deoxyadenosine + formate + L-methionine + 3 H(+) [RHEA:24840]
Member: thiazole synthase (EC 2.8.1.10). Genes: thiG (D7294_12600, A0A3A9Z387)
  [ThiS sulfur-carrier protein]-C-terminal-Gly-aminoethanethioate + 2-iminoacetate + 1-deoxy-D-xylulose 5-phosphate = [ThiS sulfur-carrier protein]-C-terminal Gly-Gly + 2-[(2R,5Z)-2-carboxy-4-methylthiazol-5(2H)-ylidene]ethyl phosphate + 2 H2O + H(+) [RHEA:26297]

Pathway: thiamine diphosphate biosynthesis (cofactor biosynthesis) in Streptomyces hoynatensis.
